MapMan bin: Cytoskeleton organisation > microfilament network > actin polymerisation > Arp2/3 actin polymerization initiation complex > component Arp3
Species: Dioscorea dumetorum
Database: MapMan bin assignment (PLAZA 5.0)
Identifier: 20.2.2.1.2
Parent bin: Cytoskeleton organisation > microfilament network > actin polymerisation > Arp2/3 actin polymerization initiation complex

Genes assigned to this bin (2):
- DDU739G0268
- DDU742G0013
